Organism: Caballeronia terrestris. Proteins placed by automatic annotation (unreviewed entries).

Sub-pathway: 5-aminolevulinate from L-glutamyl-tRNA(Glu)
Step 1 of 2: glutamyl-tRNA reductase (EC 1.2.1.70). Genes: hemA (AWB67_04963, A0A158K7B4)
  (S)-4-amino-5-oxopentanoate + tRNA(Glu) + NADP(+) = L-glutamyl-tRNA(Glu) + NADPH + H(+) [RHEA:12344]
Step 2 of 2: glutamate-1-semialdehyde 2,1-aminomutase (EC 5.4.3.8). Genes: hemL (AWB67_00988, A0A158FZX0)
  (S)-4-amino-5-oxopentanoate = 5-aminolevulinate [RHEA:14265]

Sub-pathway: coproporphyrinogen-III from 5-aminolevulinate
Step 1 of 4: porphobilinogen synthase (EC 4.2.1.24). Genes: AWB67_03863 (A0A158JIP0), AWB67_06009 (A0A158KLM1)
  2 5-aminolevulinate = porphobilinogen + 2 H2O + H(+) [RHEA:24064]
Step 2 of 4: hydroxymethylbilane synthase (EC 2.5.1.61). Genes: hemC (AWB67_01083, A0A158G4E1)
  4 porphobilinogen + H2O = hydroxymethylbilane + 4 NH4(+) [RHEA:13185]
Step 4 of 4: uroporphyrinogen decarboxylase (EC 4.1.1.37). Genes: hemE (AWB67_04139, A0A158JQL8)
  uroporphyrinogen III + 4 H(+) = coproporphyrinogen III + 4 CO2 [RHEA:19865]

Sub-pathway: protoporphyrinogen-IX from coproporphyrinogen-III (AdoMet route)
Step 1 of 1: coproporphyrinogen dehydrogenase (EC 1.3.98.3). Genes: AWB67_01011 (A0A158G0A2)
  coproporphyrinogen III + 2 S-adenosyl-L-methionine = protoporphyrinogen IX + 2 5'-deoxyadenosine + 2 L-methionine + 2 CO2 [RHEA:15425]

Sub-pathway: protoporphyrinogen-IX from coproporphyrinogen-III (O2 route)
Step 1 of 1: coproporphyrinogen oxidase (EC 1.3.3.3). Genes: hemF (AWB67_02310, A0A158I1F8)
  coproporphyrinogen III + O2 + 2 H(+) = protoporphyrinogen IX + 2 CO2 + 2 H2O [RHEA:18257]

Sub-pathway: protoporphyrin-IX from protoporphyrinogen-IX
Step 1 of 1. Genes: AWB67_00551 (A0A158FF79)
  protoporphyrinogen IX + 3 A = protoporphyrin IX + 3 AH2 [RHEA:62000]

Pathway: protoporphyrin-IX biosynthesis (porphyrin-containing compound metabolism) in Caballeronia terrestris.
